EMBL GEMs Saccharomonospora xinjiangensis XJ 54: Anaplerotic Reactions
Organism: Saccharomonospora xinjiangensis XJ 54
7 reactions and 8 genes.
The model file names no subsystems; reactions are grouped by the subsystem or pathway that their identifiers have in BiGG, VMH, KEGG or MetaCyc, so a group may be only a fragment of its pathway.

1. Isocitrate lyase, EC 4.1.3.1
   Isocitrate => Glyoxylate + Succinate  (cytosol)
   Genes: WP_006239733.1

2. Malate synthase, EC 2.3.3.9
   Acetyl-CoA + Glyoxylate + H2O => CoA + H+ + L-Malate  (cytosol)
   Genes: WP_006237391.1 or WP_006239734.1

3. Malic enzyme (NAD), EC 1.1.1.39
   L-Malate + NAD+ => CO2 + NADH + Pyruvate  (cytosol)
   Genes: WP_006239456.1

4. Malic enzyme (NADP), EC 1.1.1.40
   L-Malate + NADP+ => CO2 + NADPH + Pyruvate  (cytosol)
   Genes: WP_006239456.1 or WP_006240578.1

5. Inorganic diphosphatase, EC 3.6.1.1
   H2O + Diphosphate => H+ + 2 Phosphate  (cytosol)
   Genes: WP_006238149.1 or WP_006238884.1

6. Inorganic triphosphatase, EC 3.6.1.25
   H2O + Inorganic triphosphate => H+ + Phosphate + Diphosphate  (cytosol)
   Genes: WP_006238149.1

7. Phosphoenolpyruvate carboxykinase, EC 4.1.1.49
   ATP + Oxaloacetate => ADP + CO2 + Phosphoenolpyruvate  (cytosol)
   Genes: WP_006238538.1